# Aminoacyl-tRNA biosynthesis - Achromobacter spanius
KEGG pathway asw00970
Organism: Achromobacter spanius (Prokaryotes > Bacteria > Betaproteobacteria > Achromobacter)
Projected from a reference pathway through KEGG orthologs, so not all of it need apply to this organism.
Class: Genetic Information Processing > Translation

Reactions:
* L-Tyrosine => L-Tyrosyl-tRNA(Tyr). ATP + L-Tyrosine + tRNA(Tyr) <=> AMP + Diphosphate + L-Tyrosyl-tRNA(Tyr) (R02918, EC 6.1.1.1). Catalysed by tyrosyl-tRNA synthetase: CVS48_02980.
* L-Alanine => L-Alanyl-tRNA. ATP + L-Alanine + tRNA(Ala) <=> AMP + Diphosphate + L-Alanyl-tRNA (R03038, EC 6.1.1.7). Catalysed by alanyl-tRNA synthetase: CVS48_14610.
* L-Arginine => L-Arginyl-tRNA(Arg). ATP + L-Arginine + tRNA(Arg) <=> AMP + Diphosphate + L-Arginyl-tRNA(Arg) (R03646, EC 6.1.1.19). Catalysed by arginyl-tRNA synthetase: CVS48_05450.
* L-Asparaginyl-tRNA(Asn) => L-Aspartyl-tRNA(Asn). L-Asparaginyl-tRNA(Asn) + L-Glutamate + Orthophosphate + ADP <=> L-Aspartyl-tRNA(Asn) + L-Glutamine + ATP + H2O (R04212, EC 6.3.5.6). Catalysed by aspartyl-tRNA(Asn)/glutamyl-tRNA(Gln) amidotransferase subunit A: CVS48_07320, CVS48_07620, CVS48_10605, CVS48_19645; aspartyl-tRNA(Asn)/glutamyl-tRNA(Gln) amidotransferase subunit B: gatB (CVS48_07615); aspartyl-tRNA(Asn)/glutamyl-tRNA(Gln) amidotransferase subunit C: CVS48_07625.
* L-Cysteine => L-Cysteinyl-tRNA(Cys). ATP + L-Cysteine + tRNA(Cys) <=> AMP + Diphosphate + L-Cysteinyl-tRNA(Cys) (R03650, EC 6.1.1.16). Catalysed by cysteinyl-tRNA synthetase: CVS48_24055.
* L-Glutamine => Glutaminyl-tRNA. ATP + L-Glutamine + tRNA(Gln) <=> AMP + Diphosphate + Glutaminyl-tRNA (R03652, EC 6.1.1.18). Catalysed by glutaminyl-tRNA synthetase: CVS48_01475.
* Glutaminyl-tRNA => L-Glutamyl-tRNA(Gln). Glutaminyl-tRNA + L-Glutamate + Orthophosphate + ADP <=> L-Glutamyl-tRNA(Gln) + L-Glutamine + ATP + H2O (R03905, EC 6.3.5.7). Catalysed by aspartyl-tRNA(Asn)/glutamyl-tRNA(Gln) amidotransferase subunit A: CVS48_07320, CVS48_07620, CVS48_10605, CVS48_19645; aspartyl-tRNA(Asn)/glutamyl-tRNA(Gln) amidotransferase subunit B: gatB; aspartyl-tRNA(Asn)/glutamyl-tRNA(Gln) amidotransferase subunit C: CVS48_07625.
* Glycine => Glycyl-tRNA(Gly). ATP + Glycine + tRNA(Gly) <=> AMP + Diphosphate + Glycyl-tRNA(Gly) (R03654, EC 6.1.1.14). Catalysed by glycyl-tRNA synthetase alpha chain: glyQ (CVS48_01950); glycyl-tRNA synthetase beta chain: CVS48_01955.
* L-Histidine => L-Histidyl-tRNA(His). ATP + L-Histidine + tRNA(His) <=> AMP + Diphosphate + L-Histidyl-tRNA(His) (R03655, EC 6.1.1.21). Catalysed by histidyl-tRNA synthetase: CVS48_14700.
* L-Isoleucine => L-Isoleucyl-tRNA(Ile). ATP + L-Isoleucine + tRNA(Ile) <=> AMP + Diphosphate + L-Isoleucyl-tRNA(Ile) (R03656, EC 6.1.1.5). Catalysed by isoleucyl-tRNA synthetase: CVS48_22250.
* L-Leucine => L-Leucyl-tRNA. ATP + L-Leucine + tRNA(Leu) <=> AMP + Diphosphate + L-Leucyl-tRNA (R03657, EC 6.1.1.4). Catalysed by leucyl-tRNA synthetase: CVS48_25995.
* L-Lysine => L-Lysyl-tRNA. ATP + L-Lysine + tRNA(Lys) <=> AMP + Diphosphate + L-Lysyl-tRNA (R03658, EC 6.1.1.6). Catalysed by lysyl-tRNA synthetase, class II: lysS (CVS48_21820).
* L-Methionine => L-Methionyl-tRNA. ATP + L-Methionine + tRNA(Met) <=> AMP + Diphosphate + L-Methionyl-tRNA (R03659, EC 6.1.1.10). Catalysed by methionyl-tRNA synthetase: metG (CVS48_10510).
* L-Methionyl-tRNA + 10-Formyltetrahydrofolate <=> Tetrahydrofolate + N-Formylmethionyl-tRNA (R03940, EC 2.1.2.9). Catalysed by methionyl-tRNA formyltransferase: CVS48_07890.
* L-Phenylalanine => L-Phenylalanyl-tRNA(Phe). ATP + L-Phenylalanine + tRNA(Phe) <=> AMP + Diphosphate + L-Phenylalanyl-tRNA(Phe) (R03660, EC 6.1.1.20). Catalysed by phenylalanyl-tRNA synthetase alpha chain: CVS48_15180; phenylalanyl-tRNA synthetase beta chain: CVS48_15185.
* L-Proline => L-Prolyl-tRNA(Pro). ATP + L-Proline + tRNA(Pro) <=> AMP + Diphosphate + L-Prolyl-tRNA(Pro) (R03661, EC 6.1.1.15). Catalysed by prolyl-tRNA synthetase: CVS48_02670.
* L-Serine => L-Seryl-tRNA(Ser). ATP + L-Serine + tRNA(Ser) <=> AMP + Diphosphate + L-Seryl-tRNA(Ser) (R03662, EC 6.1.1.11). Catalysed by seryl-tRNA synthetase: CVS48_00190.
* L-Threonine => L-Threonyl-tRNA(Thr). ATP + L-Threonine + tRNA(Thr) <=> AMP + Diphosphate + L-Threonyl-tRNA(Thr) (R03663, EC 6.1.1.3). Catalysed by threonyl-tRNA synthetase: CVS48_15120.
* L-Tryptophan => L-Tryptophanyl-tRNA(Trp). ATP + L-Tryptophan + tRNA(Trp) <=> AMP + Diphosphate + L-Tryptophanyl-tRNA(Trp) (R03664, EC 6.1.1.2). Catalysed by tryptophanyl-tRNA synthetase: CVS48_27715.
* L-Valine => L-Valyl-tRNA(Val). ATP + L-Valine + tRNA(Val) <=> AMP + Diphosphate + L-Valyl-tRNA(Val) (R03665, EC 6.1.1.9). Catalysed by valyl-tRNA synthetase: CVS48_14675.
* L-Aspartate => L-Aspartyl-tRNA(Asp). tRNA(Asp) + L-Aspartate + ATP <=> L-Aspartyl-tRNA(Asp) + Diphosphate + AMP (R05577, EC 6.1.1.12). Catalysed by aspartyl-tRNA synthetase: CVS48_06945.
* L-Glutamate => L-Glutamyl-tRNA(Glu). tRNA(Glu) + L-Glutamate + ATP <=> L-Glutamyl-tRNA(Glu) + Diphosphate + AMP (R05578, EC 6.1.1.17). Catalysed by glutamyl-tRNA synthetase: CVS48_03090.
* L-Serine => L-Seryl-tRNA(Sec). ATP + L-Serine + tRNA(Sec) <=> AMP + Diphosphate + L-Seryl-tRNA(Sec) (R08218, EC 6.1.1.11). Catalysed by seryl-tRNA synthetase: CVS48_00190.
* L-Seryl-tRNA(Sec) => L-Selenocysteinyl-tRNA(Sec). L-Seryl-tRNA(Sec) + Selenophosphoric acid <=> L-Selenocysteinyl-tRNA(Sec) + Orthophosphate (R08219, EC 2.9.1.1). Catalysed by L-seryl-tRNA(Ser) seleniumtransferase: CVS48_04305.

Other genes on the map:
* CVS48_12925: tRNA-Ala [K14218]
* CVS48_12940: tRNA-Ala [K14218]
* CVS48_15990: tRNA-Ala [K14218]
* CVS48_26080: tRNA-Ala [K14218]
* CVS48_03945: tRNA-Arg [K14219]
* CVS48_13675: tRNA-Arg [K14219]
* CVS48_24010: tRNA-Arg [K14219]
* CVS48_24015: tRNA-Arg [K14219]
* CVS48_24020: tRNA-Arg [K14219]
* CVS48_25295: tRNA-Arg [K14219]
* CVS48_05290: tRNA-Asn [K14220]
* CVS48_27200: tRNA-Asn [K14220]
* CVS48_12915: tRNA-Asp [K14221]
* CVS48_12930: tRNA-Asp [K14221]
* CVS48_01190: tRNA-Cys [K14222]
* CVS48_10865: tRNA-Gln [K14223]
* CVS48_12920: tRNA-Glu [K14224]
* CVS48_12935: tRNA-Glu [K14224]
* CVS48_00475: tRNA-Gly [K14225]
* CVS48_01090: tRNA-Gly [K14225]
* CVS48_01185: tRNA-Gly [K14225]
* CVS48_06225: tRNA-Gly [K14225]
* CVS48_09875: tRNA-Gly [K14225]
* CVS48_24890: tRNA-His [K14226]
* CVS48_26085: tRNA-Ile [K14227]
* CVS48_09730: tRNA-Leu [K14228]
* CVS48_22165: tRNA-Leu [K14228]
* CVS48_26445: tRNA-Leu [K14228]
* CVS48_26450: tRNA-Leu [K14228]
* CVS48_26460: tRNA-Leu [K14228]
* CVS48_29005: tRNA-Leu [K14228]
* CVS48_02235: tRNA-Lys [K14229]
* CVS48_02315: tRNA-Lys [K14229]
* CVS48_14775: tRNA-Met [K14230]
* CVS48_26515: tRNA-Met [K14230]
* CVS48_26920: tRNA-Met [K14230]
* CVS48_27185: tRNA-Met [K14230]
* CVS48_09065: tRNA-Phe [K14231]
* CVS48_09070: tRNA-Phe [K14231]
* CVS48_08105: tRNA-Pro [K14232]
* CVS48_13905: tRNA-Pro [K14232]
* CVS48_15200: tRNA-Pro [K14232]
* CVS48_00105: tRNA-Ser [K14233]
* CVS48_02930: tRNA-Ser [K14233]
* CVS48_24030: tRNA-Ser [K14233]
* CVS48_29040: tRNA-Ser [K14233]
* CVS48_05255: tRNA-Thr [K14234]
* CVS48_06230: tRNA-Thr [K14234]
* CVS48_27205: tRNA-Thr [K14234]
* CVS48_06240: tRNA-Trp [K14235]
* CVS48_06220: tRNA-Tyr [K14236]
* CVS48_02820: tRNA-Val [K14237]
* CVS48_15000: tRNA-Val [K14237]
* CVS48_26415: tRNA-Val [K14237]
* CVS48_04295: tRNA-Sec [K14238]
